Organism: Salvia hispanica

Inferred computationally, by protein orthology, from the curated rice pathway; names of forms and residue numbers follow that pathway's proteins.

Steps:

(1) Glycine hydroxymethyltransferase
L-Ser + THF → 5,10-methylene-THF + Gly + H2O
Compartment: cytosol
Catalysed by: SHMT [mitochondrial matrix], glycine hydroxymethyltransferase activity (EC 2.1.2.1)
Where:
  L-Ser = L-serine zwitterion
  THF = (6S)-5,6,7,8-tetrahydrofolate(2-)
  5,10-methylene-THF = (6R)-5,10-methylenetetrahydrofolic acid
  Gly = glycine zwitterion
  SHMT = any of g11820, g26057
Leads on, in another pathway, to: folylpolyglutamate synthetase; Formate--tetrahydrofolate ligase; a 5,10-methylene-tetrahydrofolate+L-glutamate+ATP->a 5,10-methylene-tetrahydrofolate+phosphate+ADP

Members (2): g11820, g26057

Name of the pathway: Glycine biosynthesis I
Plant Reactome R-SHI-1119311; GO: glycine biosynthetic process (GO:0006545)

Parent pathway: Amino acid biosynthesis